GMP biosynthesis in Halanaerobium praevalens DSM 2228

Class: Purine metabolism. Proteins placed by automatic annotation (unreviewed entries).

Sub-pathway: GMP from XMP (L-Gln route)
Step 1 of 1: GMP synthase (glutamine-hydrolyzing) (EC 6.3.5.2). Genes: guaA (Hprae_1613, E3DPH8)
  XMP + L-glutamine + ATP + H2O = GMP + L-glutamate + AMP + diphosphate + 2 H(+) [RHEA:11680]
